Pentose phosphate pathway - Sorex araneus (European shrew)
KEGG pathway sara00030
Organism: Sorex araneus (European shrew) (Eukaryotes > Animals > Mammals > Eulipotyphla)
Genes are placed on KEGG's reference pathway by orthology. The organism may not use every step.
Class: Metabolism > Carbohydrate metabolism

[Pentose phosphate pathway (Pentose phosphate cycle) (module M00004, complete in this genome)]
1. beta-D-Glucose 6-phosphate => D-Glucono-1,5-lactone 6-phosphate. beta-D-Glucose 6-phosphate + NADP+ <=> D-Glucono-1,5-lactone 6-phosphate + NADPH + H+ (R02736, EC 1.1.1.363, 1.1.1.49). Catalysed by glucose-6-phosphate 1-dehydrogenase: G6PD (101537282); hexose-6-phosphate dehydrogenase: H6PD (101549889). Alternatively: beta-D-Glucose 6-phosphate + NAD+ <=> D-Glucono-1,5-lactone 6-phosphate + NADH + H+ (R10907, EC 1.1.1.363). Catalysed by glucose-6-phosphate 1-dehydrogenase: G6PD.
2. D-Glucono-1,5-lactone 6-phosphate => 6-Phospho-D-gluconate. D-Glucono-1,5-lactone 6-phosphate + H2O <=> 6-Phospho-D-gluconate (R02035, EC 3.1.1.31). Catalysed by 6-phosphogluconolactonase: PGLS (101541990); hexose-6-phosphate dehydrogenase: H6PD.
3. 6-Phospho-D-gluconate => D-Ribulose 5-phosphate. 6-Phospho-D-gluconate + NADP+ <=> D-Ribulose 5-phosphate + CO2 + NADPH + H+ (R01528, EC 1.1.1.44). Catalysed by 6-phosphogluconate dehydrogenase: 101539754, PGD (101549093). Alternatively: 6-Phospho-D-gluconate + NAD+ <=> D-Ribulose 5-phosphate + CO2 + NADH + H+ (R10221, EC 1.1.1.343). Catalysed by 6-phosphogluconate dehydrogenase: 101539754, PGD.
4. D-Ribulose 5-phosphate <=> D-Xylulose 5-phosphate (R01529, EC 5.1.3.1). Catalysed by ribulose-phosphate 3-epimerase: RPE (101555598).
5. From the product of step 3: D-Ribulose 5-phosphate <=> D-Ribose 5-phosphate. D-Ribose 5-phosphate <=> D-Ribulose 5-phosphate (R01056, EC 5.3.1.6). Catalysed by ribose 5-phosphate isomerase A: RPIA (101556633).
6. D-Ribose 5-phosphate + D-Xylulose 5-phosphate <=> Sedoheptulose 7-phosphate + D-Glyceraldehyde 3-phosphate. Sedoheptulose 7-phosphate + D-Glyceraldehyde 3-phosphate <=> D-Ribose 5-phosphate + D-Xylulose 5-phosphate (R01641, EC 2.2.1.1). Catalysed by transketolase: TKTL2 (101537369), TKTL1 (101546791), TKT (101547254).
7. Sedoheptulose 7-phosphate + D-Glyceraldehyde 3-phosphate <=> D-Erythrose 4-phosphate + D-Fructose 6-phosphate (R08575, EC 2.2.1.2). Catalysed by transaldolase: TALDO1 (101550404), TALDO1 (105943323).
8. D-Erythrose 4-phosphate + D-Xylulose 5-phosphate <=> D-Fructose 6-phosphate + D-Glyceraldehyde 3-phosphate. D-Fructose 6-phosphate + D-Glyceraldehyde 3-phosphate <=> D-Erythrose 4-phosphate + D-Xylulose 5-phosphate (R01067, EC 2.2.1.1). Catalysed by transketolase: TKTL2, TKTL1, TKT.
9. D-Fructose 6-phosphate <=> alpha-D-Glucose 6-phosphate. alpha-D-Glucose 6-phosphate <=> D-Fructose 6-phosphate (R13199, EC 5.3.1.9). Catalysed by glucose-6-phosphate isomerase: GPI (101537510).
10. alpha-D-Glucose 6-phosphate <=> beta-D-Glucose 6-phosphate (R02739, EC 5.3.1.9). Catalysed by glucose-6-phosphate isomerase: GPI.

[Further reactions]
- D-Fructose 6-phosphate => D-Fructose 1,6-bisphosphate. ATP + D-Fructose 6-phosphate <=> ADP + D-Fructose 1,6-bisphosphate (R00756, EC 2.7.1.11). Catalysed by 6-phosphofructokinase 1: PFKM (101537732), PFKL (101539745), PFKP (101544635).
- D-Fructose 1,6-bisphosphate <=> D-Glyceraldehyde 3-phosphate. D-Fructose 1,6-bisphosphate <=> Glycerone phosphate + D-Glyceraldehyde 3-phosphate (R01068, EC 4.1.2.13). Catalysed by fructose-bisphosphate aldolase, class I: ALDOA (101537758), ALDOB (101540950), ALDOC (101552974).
- D-Ribose 5-phosphate <=> 5-Phospho-alpha-D-ribose 1-diphosphate. ATP + D-Ribose 5-phosphate <=> AMP + 5-Phospho-alpha-D-ribose 1-diphosphate (R01049, EC 2.7.6.1). Catalysed by ribose-phosphate pyrophosphokinase: PRPS1 (101542394), PRPS1L1 (101550652), PRPS2 (101554853).
- D-Fructose 1,6-bisphosphate => D-Fructose 6-phosphate. D-Fructose 1,6-bisphosphate + H2O <=> D-Fructose 6-phosphate + Orthophosphate (R00762, EC 3.1.3.11). Catalysed by fructose-1,6-bisphosphatase I: 101553579, FBP1 (101557935).
- alpha-D-Glucose 6-phosphate <=> beta-D-Fructose 6-phosphate (R02740, EC 5.3.1.9). Catalysed by glucose-6-phosphate isomerase: GPI.
- D-Gluconic acid => 6-Phospho-D-gluconate. ATP + D-Gluconic acid <=> ADP + 6-Phospho-D-gluconate (R01737, EC 2.7.1.12). Catalysed by gluconokinase: IDNK (105942913).
- D-Glycerate => 2-Phospho-D-glycerate. D-Glycerate + ATP <=> 2-Phospho-D-glycerate + ADP (R08572, EC 2.7.1.165). Catalysed by glycerate 2-kinase: GLYCTK (101551590).
- D-Glucono-1,5-lactone => D-Gluconic acid. D-Glucono-1,5-lactone + H2O <=> D-Gluconic acid (R01519, EC 3.1.1.17). Catalysed by gluconolactonase: 101543184, RGN (101546818).
- D-Ribose <=> D-Ribose 5-phosphate. ATP + D-Ribose <=> ADP + D-Ribose 5-phosphate (R01051, EC 2.7.1.15). Catalysed by ribokinase: RBKS (101558998).
- alpha-D-Ribose 1-phosphate <=> D-Ribose 5-phosphate (R01057, EC 5.4.2.2, 5.4.2.7). Catalysed by phosphoglucomutase: 101540193, PGM1 (101543990); phosphoglucomutase / phosphopentomutase: PGM2 (101550148).
- Sedoheptulose => Sedoheptulose 7-phosphate. ATP + Sedoheptulose <=> ADP + Sedoheptulose 7-phosphate (R01844, EC 2.7.1.14). Catalysed by sedoheptulokinase: SHPK (101537536).
- 2-Deoxy-D-ribose 1-phosphate <=> 2-Deoxy-D-ribose 5-phosphate (R02749, EC 5.4.2.7). Catalysed by phosphoglucomutase / phosphopentomutase: PGM2.
- 2-Deoxy-D-ribose 5-phosphate <=> D-Glyceraldehyde 3-phosphate. 2-Deoxy-D-ribose 5-phosphate <=> D-Glyceraldehyde 3-phosphate + Acetaldehyde (R01066, EC 4.1.2.4). Catalysed by deoxyribose-phosphate aldolase: DERA (101540130), 101544401.
- Deoxyribose <=> 2-Deoxy-D-ribose 5-phosphate. 2-Deoxy-D-ribose 5-phosphate + ADP <=> Deoxyribose + ATP (R02750, EC 2.7.1.15). Catalysed by ribokinase: RBKS.

[Modules complete in this genome]
- Pentose phosphate pathway (Pentose phosphate cycle) (M00004)
- PRPP biosynthesis, ribose-5P => PRPP (M00005)
- Pentose phosphate pathway, oxidative phase, glucose-6P => ribulose-5P (M00006)
- Pentose phosphate pathway, non-oxidative phase, fructose-6P => ribose-5P (M00007)
